Organism: Allium sativum
Source: MapMan bin assignment (PLAZA 5.0)

Genes assigned to this bin (1):
- Asa7G02376

MapMan bin: Vesicle trafficking > post-Golgi trafficking > vesicle tethering > TRAPP-III-complex-specific components > component TRAPPC8/TRS85
Identifier: 22.3.4.7.1
Parent bin: Vesicle trafficking > post-Golgi trafficking > vesicle tethering > TRAPP-III-complex-specific components
